Organism: Pseudomonas reinekei. Proteins placed by automatic annotation (unreviewed entries).

Sub-pathway: heme O from protoheme
Step 1 of 1: heme o synthase (EC 2.5.1.141). Genes: cyoE (BVK86_11385, A0A1H0LWJ8), cyoE (BVK86_14565, A0A1H0P3S8)
  heme b + (2E,6E)-farnesyl diphosphate + H2O = Fe(II)-heme o + diphosphate [RHEA:28070]

Pathway: heme O biosynthesis (porphyrin-containing compound metabolism) in Pseudomonas reinekei.
